Organism: Anopheles stephensi. Proteins placed by automatic annotation (unreviewed entries).

Member: glycine hydroxymethyltransferase (EC 2.1.2.1). Genes: ASTEI07756 (A0A182YH20)
  (6R)-5,10-methylene-5,6,7,8-tetrahydrofolate + glycine + H2O = (6S)-5,6,7,8-tetrahydrofolate + L-serine [RHEA:15481]
Member: methenyltetrahydrofolate cyclohydrolase (EC 3.5.4.9); formate--tetrahydrofolate ligase (EC 6.3.4.3). Genes: ASTEI00430 (A0A182XW44)
  (6R)-5,10-methenyltetrahydrofolate + H2O = (6R)-10-formyltetrahydrofolate + H(+) [RHEA:23700]
  (6S)-5,6,7,8-tetrahydrofolate + formate + ATP = (6R)-10-formyltetrahydrofolate + ADP + phosphate [RHEA:20221]
Other members. Genes: ASTEI01399 (A0A182XYW3)

Pathway: tetrahydrofolate interconversion (one-carbon metabolism) in Anopheles stephensi.
